L-arginine degradation via ADI pathway in Kribbella caucasensis

Class: Amino-acid degradation. Proteins placed by automatic annotation (unreviewed entries).

Sub-pathway: carbamoyl phosphate from L-arginine
Step 1 of 2: arginine deiminase (EC 3.5.3.6). Genes: arcA (EV643_13033, A0A4R6JDC1)
  L-arginine + H2O = L-citrulline + NH4(+) [RHEA:19597]
